# RNA processing > messenger ribonucleoparticle (mRNP) export > TREX/THO mRNP trafficking complex > THO subcomplex > component THOC1/HPR1

Organism: Panicum hallii
Source: MapMan bin assignment (PLAZA 5.0)

Genes assigned to this bin (1):
- Pahal.9G636100

Identifier: 16.10.1.1.1
Parent bin: RNA processing > messenger ribonucleoparticle (mRNP) export > TREX/THO mRNP trafficking complex > THO subcomplex
